MapMan bin: RNA processing > RNA homeostasis > non-canonical RNA decapping and decay > exoribonuclease (RAT1/XRN2)
Species: Chenopodium quinoa
Database: MapMan bin assignment (MapMan store resource 546)
Identifier: 16.4.4.2
Parent bin: RNA processing > RNA homeostasis > non-canonical RNA decapping and decay

Genes assigned to this bin (2):
- aur62026673-ra
- aur62040580-ra
